One subsystem of AGORA2 Ruminococcus bromii ERR2221220, a genome-scale metabolic model of Ruminococcus bromii ERR2221220, version 2.01: 7 reactions and 4 genes.

1. Erythrose 4-phosphate dehydrogenase, EC 1.2.1.72
   D-Erythrose 4-phosphate + H2O + NAD+ <=> 4-Phospho-D-erythronate + 2 H+ + NADH  (cytosol)
   Genes: ERR2221220.contigs.RAST.CDS.1870

2. O-Phospho-4-hydroxy-L-threonine:2-oxoglutarate aminotransferase, EC 2.6.1.52
   L-glutamate + 2-Oxo-3-hydroxy-4-phosphobutanoate <=> 2-Oxoglutarate + O-Phospho-4-hydroxy-L-threonine  (cytosol)
   Genes: ERR2221220.contigs.RAST.CDS.1499

3. 4-Hydroxy-L-threonine synthase, EC 4.2.3.1
   H2O + O-Phospho-4-hydroxy-L-threonine => 4-Hydroxy-L-threonine + phosphate  (cytosol)
   Genes: ERR2221220.contigs.RAST.CDS.2113

4. Pyridoxamine Kinase, EC 2.7.1.35
   ATP + Pyridoxamine => ADP + H+ + Pyridoxamine 5-phosphate  (cytosol)
   Genes: ERR2221220.contigs.RAST.CDS.411

5. Pyridoxal Kinase, EC 2.7.1.35
   ATP + Pyridoxal => ADP + H+ + Pyridoxal 5-phosphate  (cytosol)
   Genes: ERR2221220.contigs.RAST.CDS.411

6. Pyridoxine Kinase, EC 2.7.1.35
   ATP + Pyridoxine => ADP + H+ + Pyridoxine 5-phosphate  (cytosol)
   Genes: ERR2221220.contigs.RAST.CDS.411

7. Pyridoxine 5-Phosphate Oxidase, EC 1.4.3.5
   O2 + Pyridoxine 5-phosphate => Hydrogen peroxide + Pyridoxal 5-phosphate  (cytosol)

Genes: ERR2221220.contigs.RAST.CDS.2113, ERR2221220.contigs.RAST.CDS.1870, ERR2221220.contigs.RAST.CDS.1499, ERR2221220.contigs.RAST.CDS.411

Subsystem: Vitamin B6 metabolism